Organism: Glycine max
Source: MapMan bin assignment (PLAZA 5.0)

Genes assigned to this bin (2):
- LOC100792713 (putative pentatricopeptide repeat-containing protein At5g59200, chloroplastic)
- LOC100775763 (pentatricopeptide repeat-containing protein ELI1, chloroplastic)

MapMan bin: RNA processing > organelle machinery > RNA modification > C-to-U RNA editing > PPR-type RNA editing factor activities > RNA editing factor (ELI1)
Identifier: 16.11.3.3.4.47
Parent bin: RNA processing > organelle machinery > RNA modification > C-to-U RNA editing > PPR-type RNA editing factor activities
